Pathway: Galactose metabolism - Bartonella schoenbuchensis
KEGG pathway bsch00052
Organism: Bartonella schoenbuchensis (Prokaryotes > Bacteria > Alphaproteobacteria > Bartonella)
Genes are placed on KEGG's reference pathway by orthology. The organism may not use every step.
Only part of this genome's gene assignments is listed here.
Class: Metabolism > Carbohydrate metabolism

[Reactions]
  D-Glucose 1-phosphate <=> UDP-glucose. UTP + D-Glucose 1-phosphate <=> Diphosphate + UDP-glucose (R00289, EC 2.7.7.9). Catalysed by UTP--glucose-1-phosphate uridylyltransferase: galU (AAJP84_03925).
